One subsystem of EMBL GEMs Mycobacterium intermedium DSM 44049, a genome-scale metabolic model of Mycobacterium intermedium DSM 44049: 32 reactions and 18 genes.
The model file names no subsystems; reactions are grouped by the subsystem or pathway that their identifiers have in BiGG, VMH, KEGG or MetaCyc, so a group may be only a fragment of its pathway.

1. Calcium (Ca+2) transport out via proton antiport (periplasm)
   Calcium [cytosol] + H+ [periplasm] => H+ [cytosol] + Calcium [periplasm]
   Genes: WP_069420735.1

2. Chloride transport out via proton antiport (2:1) (periplasm)
   H+ [cytosol] + 2 Chloride [periplasm] => 2 Chloride [cytosol] + H+ [periplasm]
   Genes: WP_069421699.1

3. Cobalt (Co+2) ABC transporter (periplasm)
   ATP [cytosol] + Co2+ [cytosol] + H2O [cytosol] => ADP [cytosol] + H+ [cytosol] + Phosphate [cytosol] + Co2+ [periplasm]
   Genes: WP_069419997.1

4. Cobalt (Co+2) transport out via proton antiport (periplasm)
   Co2+ [cytosol] + H+ [periplasm] => H+ [cytosol] + Co2+ [periplasm]
   Genes: WP_069421020.1

5. Cuprous Oxidase (Cu+1), EC 1.16.3
   4 Cu+ + 4 H+ + O2 => 4 Cu2+ + 2 H2O  (periplasm)
   Genes: WP_069418203.1

6. Glycosyl transferase
   Enterochelin + UDPglucose => H+ + UDP + Enterobactin monoglycosylated  (cytosol)

7. Glycosyl transferase
   UDPglucose + Enterobactin monoglycosylated => H+ + UDP + Salmochelin-S4  (cytosol)

8. FMNH2-dependent monooxygenase, EC 1.14.14.5
   Reduced FMN + Isethionic acid + O2 => FMN + Glycolaldehyde + H+ + H2O + Sulfite  (cytosol)
   Genes: WP_069417195.1 or WP_069421897.1

9. FMNH2-dependent monooxygenase (methanesulfonate), EC 1.14.14.5
   Reduced FMN + Methanesulfonate + O2 => Formaldehyde + FMN + H+ + H2O + Sulfite  (cytosol)
   Genes: WP_069417195.1 or WP_069421897.1

10. FMNH2-dependent monooxygenase (ethanesulfonate)
   Ethanesulfonate + Reduced FMN + O2 => Acetaldehyde + FMN + H+ + H2O + Sulfite  (cytosol)
   Genes: WP_069417195.1 or WP_069421897.1

11. FMNH2-dependent monooxygenase (butanesulfonate), EC 1.14.14.5
   Butanesulfonate + Reduced FMN + O2 => Butanal + FMN + H+ + H2O + Sulfite  (cytosol)
   Genes: WP_069417195.1 or WP_069421897.1

12. FMNH2-dependent monooxygenase (sulfoacetate)
   Reduced FMN + O2 + Sulfoacetate => FMN + Glyoxylate + H+ + H2O + Sulfite  (cytosol)
   Genes: WP_069417195.1 or WP_069421897.1

13. Iron (II) transport via ABC system (periplasm)
   ATP [cytosol] + H2O [cytosol] + Fe2+ [periplasm] => ADP [cytosol] + Fe2+ [cytosol] + H+ [cytosol] + Phosphate [cytosol]
   Genes: WP_069420261.1

14. Iron (II) transport in via proton symport (periplasm)
   Fe2+ [periplasm] + H+ [periplasm] => Fe2+ [cytosol] + H+ [cytosol]
   Genes: WP_069418719.1

15. Enterochelin transport (secretion periplasm)
   Enterochelin [periplasm] + H+ [periplasm] => H+ [cytosol] + Enterochelin [extracellular space]
   Genes: WP_069420442.1

16. Ferroxidase, EC 1.16.3.1
   4 Fe2+ + 4 H+ + O2 => 4 Fe3+ + 2 H2O  (periplasm)
   Genes: WP_069418203.1

17. Potassium transport in via proton symport (periplasm)
   H+ [periplasm] + Potassium [periplasm] => H+ [cytosol] + Potassium [cytosol]
   Genes: WP_069419666.1 or WP_079219703.1

18. Magnesium (Mg+2) ABC transporter (ubtake, periplasm), EC 3.6.3.2
   ATP [cytosol] + H2O [cytosol] + Magnesium [periplasm] => ADP [cytosol] + H+ [cytosol] + Magnesium [cytosol] + Phosphate [cytosol]
   Genes: WP_069418413.1 or WP_069421869.1 or WP_079219824.1

19. Manganese (Mn+2) transport out via proton antiport (periplasm)
   Mn2+ [cytosol] + H+ [periplasm] => H+ [cytosol] + Mn2+ [periplasm]
   Genes: WP_069421020.1

20. Molybdate transport via ABC system (periplasm), EC 3.6.3.29
   ATP [cytosol] + H2O [cytosol] + Molybdate [periplasm] => ADP [cytosol] + H+ [cytosol] + Molybdate [cytosol] + Phosphate [cytosol]
   Genes: WP_069418378.1 and WP_069418380.1

21. Sodium transport out via proton antiport (cytoplasm to periplasm)
   Sodium [cytosol] + H+ [periplasm] => H+ [cytosol] + Sodium [periplasm]
   Genes: WP_069422629.1

22. Ammonia reversible transport (periplasm)
   Ammonium [periplasm] <=> Ammonium [cytosol]
   Genes: none (spontaneous)

23. NO transport (diffusion)
   Nitric oxide [periplasm] <=> Nitric oxide [cytosol]
   Genes: none (spontaneous)

24. O2 transport via diffusion (periplasm)
   O2 [periplasm] <=> O2 [cytosol]
   Genes: none (spontaneous)

25. Salmochelin S4 transport secretion periplasm
   H+ [periplasm] + Salmochelin-S4 [periplasm] => H+ [cytosol] + Salmochelin-S4 [extracellular space]

26. Sulfate transport in via proton symport (periplasm to cytoplasm)
   H+ [periplasm] + Sulfate [periplasm] => H+ [cytosol] + Sulfate [cytosol]

27. Cadmium (Cd+2) transport out via proton antiport (periplasm)
   Cadmium [cytosol] + H+ [periplasm] => H+ [cytosol] + Cadmium [periplasm]
   Genes: WP_069421020.1

28. Cadmium (+2) transport in via permease (no H+)
   Cadmium [periplasm] => Cadmium [cytosol]

29. Nickle (Ni+2) transport out via proton antiport (periplasm)
   Nickel [cytosol] + H+ [periplasm] => H+ [cytosol] + Nickel [periplasm]
   Genes: WP_069421020.1

30. Nickel transport via ABC system (uptake, periplasm), EC 3.6.3.24
   ATP [cytosol] + H2O [cytosol] + Nickel [periplasm] => ADP [cytosol] + H+ [cytosol] + Nickel [cytosol] + Phosphate [cytosol]
   Genes: WP_079219824.1

31. Zinc (Zn+2) transport out via proton antiport (periplasm)
   Zinc [cytosol] + H+ [periplasm] => H+ [cytosol] + Zinc [periplasm]
   Genes: WP_069421020.1

32. Zinc transport in via permease (no H+)
   Zinc [periplasm] => Zinc [cytosol]

Genes: WP_069420735.1, WP_069421020.1, WP_069421699.1, WP_069419997.1, WP_069418203.1, WP_069417195.1, WP_069421897.1, WP_069420261.1, WP_069418719.1, WP_069420442.1, WP_069419666.1, WP_079219703.1, WP_069418413.1, WP_069421869.1, WP_079219824.1, WP_069418378.1, WP_069418380.1, WP_069422629.1

Subsystem: Inorganic Ion Transport and Metabolism